Organism: Calamus simplicifolius
Source: MapMan bin assignment (PLAZA 5.0)

Genes assigned to this bin (4):
CALSI_Maker00007560, CALSI_Maker00007562, CALSI_Maker00005873, CALSI_Maker00007549

MapMan bin: Solute transport > primary active transport > V-type ATPase complex > peripheral V1 subcomplex > subunit H
Identifier: 24.1.1.2.8
Parent bin: Solute transport > primary active transport > V-type ATPase complex > peripheral V1 subcomplex
